A KEGG organism pathway
Organism: Phreatobacter aquaticus (Prokaryotes > Bacteria > Alphaproteobacteria > Phreatobacter)
The steps and any description are KEGG's general ones. This genome's genes are matched to them by orthology.
Only part of this genome's gene assignments is listed here.

[Interactions and regulation (reference wiring, genes placed by orthology)]
Key: -> activation, -| inhibition, => induced expression, =| repressed expression, --- binding, -+- dissociation, ..> indirect effect, -/- lost interaction, ... state change.
E8L99_13250 [pleC]/E8L99_13895 [pleC] -> E8L99_17365 [pleD] (phosphorylation)
E8L99_13250 [pleC]/E8L99_13895 [pleC] --- E8L99_12910 [divJ]
E8L99_12910 [divJ] -> E8L99_17365 [pleD] (phosphorylation)
dnaA => E8L99_15140 [dnaB]
E8L99_21010 [cckA] -> E8L99_22620 [chpT] (phosphorylation)
E8L99_19010 [lon] -| E8L99_08905 [ccrM]

[Genes]
E8L99_19010: endopeptidase La [K01338; EC 3.4.21.53]
E8L99_09075: hypothetical protein [K01358; EC 3.4.21.92]
clpP (E8L99_19025): ATP-dependent Clp endopeptidase proteolytic subunit ClpP [K01358; EC 3.4.21.92]
dnaA (E8L99_09005): chromosomal replication initiator protein [K02313]
E8L99_15140: replicative DNA helicase [K02314; EC 5.6.2.3]
E8L99_17365: PleD family two-component system response regulator [K02488; EC 2.7.7.65]
murG (E8L99_10130): undecaprenyldiphospho-muramoylpentapeptide beta-N-acetylglucosaminyltransferase [K02563; EC 2.4.1.227]
E8L99_00060: Flp family type IVb pilin [K02651]
E8L99_03715: Flp family type IVb pilin [K02651]
ftsZ (E8L99_10160): cell division protein FtsZ [K03531]
clpX (E8L99_19020): ATP-dependent Clp protease ATP-binding subunit ClpX [K03544]
ftsW (E8L99_10125): peptidoglycan glycosyltransferase [K03588; EC 2.4.99.28]
ftsA (E8L99_10155): cell division protein FtsA [K03590]
E8L99_13250: PAS domain-containing sensor histidine kinase [K07716; EC 2.7.13.3]
E8L99_13895: sensor histidine kinase [K07716; EC 2.7.13.3]
E8L99_12910: PAS domain-containing sensor histidine kinase [K11357; EC 2.7.13.3]
rseP (E8L99_17940): regulator of sigma E protease [K11749; EC 3.4.24.-]
E8L99_08905: site-specific DNA-methyltransferase [K13581; EC 2.1.1.72]
E8L99_21010: response regulator [K13587; EC 2.7.13.3]
E8L99_22620: histidine phosphotransferase [K13588]
E8L99_18640: GGDEF domain-containing protein [K13590; EC 2.7.7.65]

This pathway is Cell cycle - Caulobacter - Phreatobacter aquaticus.
KEGG pathway paqt04112
Class: Cellular Processes > Cell growth and death

Cell cycle progression of Caulobacter crescentus is implemented by an elaborate transcriptional regulatory network. During the life cycle, Caulobacter divides asymmetrically producing two distinct cell types with specialized development programs. The sessile stalked cell immediately initiates a new round of division cycle, whereas the motile swarmer cell remains in the G1 phase for a defined interval before differentiating into the stalked cell and entering into the S phase. The division process is centered around three master regulator proteins, DnaA, GcrA, and CtrA. DnaA and GcrA together drive the synthesis of proteins needed to complete DNA replication. CtrA controls the transcription of a diverse group of genes, which are required for essential morphological, metabolic, and cell cycle events.
